DCAF17: predicted functional interactions
Reactome functional interaction network. Organism: Homo sapiens.

- DCAF17 has a predicted functional interaction (classifier score) with PCNP (0.89).